Organism: Oryza sativa ssp. japonica
Source: MapMan bin assignment (PLAZA 5.0)

Genes assigned to this bin (2):
- LOC4327678 (vesicle transport v-SNARE 13)
- LOC4324687 (vesicle transport v-SNARE 13)

MapMan bin: Vesicle trafficking > post-Golgi trafficking > target membrane fusion > membrane fusion complexes > Qb-type SNARE components > VTI-group component
Identifier: 22.3.5.1.2.1
Parent bin: Vesicle trafficking > post-Golgi trafficking > target membrane fusion > membrane fusion complexes > Qb-type SNARE components
